# Phenylalanine metabolism - Clostridium cellulovorans
KEGG pathway ccb00360
Organism: Clostridium cellulovorans (Prokaryotes > Bacteria > Clostridia > Clostridium)
Projected from a reference pathway through KEGG orthologs, so not all of it need apply to this organism.
Class: Metabolism > Amino acid metabolism

Reactions
  Phenylacetic acid => Phenylacetyl-CoA. ATP + Phenylacetic acid + CoA <=> AMP + Diphosphate + Phenylacetyl-CoA (R02539, EC 6.2.1.30). Catalysed by phenylacetate-CoA ligase: Clocel_4163.
  (3S)-3-Hydroxyadipyl-CoA => 3-Oxoadipyl-CoA. (3S)-3-Hydroxyadipyl-CoA + NAD+ <=> 3-Oxoadipyl-CoA + NADH + H+ (R06941, EC 1.1.1.157). Catalysed by 3-hydroxybutyryl-CoA dehydrogenase: Clocel_2629, Clocel_2972.
  Phenylpyruvate <=> L-Phenylalanine. L-Phenylalanine + 2-Oxoglutarate <=> Phenylpyruvate + L-Glutamate (R00694, EC 2.6.1.1, 2.6.1.9). Catalysed by aspartate aminotransferase: Clocel_3812, Clocel_2059; histidinol-phosphate aminotransferase: Clocel_3179; aspartate aminotransferase: Clocel_1948.
  Phenethylamine <=> Phenylacetaldehyde. Phenethylamine + Oxygen + H2O <=> Phenylacetaldehyde + Ammonia + Hydrogen peroxide (R02613, EC 1.4.3.4). Catalysed by monoamine oxidase: Clocel_1194.
